Target: Thg1l
Organism: Mus musculus (translated from human by orthology)
Evidence: text mining, prediction, high-throughput screens or automatic expansion of pathway diagrams; not curated as such by hand
Identifier: Q9CY52
Protein name: Probable tRNA(His) guanylyltransferase

Text-mined or predicted regulation:
- Transcription factors without a cited paper, each regulates transcription of Thg1l: Brf2, Snapc4 [ReMap, DoRothEA confidence D]; Ctcf, Ets1, Fos, Stat1 [PAZAR, DoRothEA confidence D]; Spi1, Znf263 [ENCODE-proximal]